EMBL GEMs Desulfovibrio putealis DSM 16056: Amino acids and related molecules
Organism: Desulfovibrio putealis DSM 16056
7 reactions and 7 genes.
The model file names no subsystems; reactions are grouped by the subsystem or pathway that their identifiers have in BiGG, VMH, KEGG or MetaCyc, so a group may be only a fragment of its pathway.

- N2-Acetyl-L-ornithine + H2O => Acetate + L Ornithine in the cytosol. Acetylornithine deacetylase (EC 3.5.1.14, 3.5.1.16), encoded by WP_027191788.1.
- Carbamoyl phosphate + L Ornithine <=> L-Citrulline + H+ + Phosphate in the cytosol. Ornithine carbamoyltransferase (EC 2.1.3.3), encoded by WP_051271710.1.
- L-Glutamine + 5-[(5-phospho-1-deoxyribulos-1-ylamino)methylideneamino]-1-(5-phosphoribosyl)imidazole-4-carboxamide => 5-Amino-1-(5-Phospho-D-ribosyl)imidazole-4-carboxamide + D-erythro-1-(Imidazol-4-yl)glycerol 3-phosphate + L-Glutamate + 2 H+ in the cytosol. Imidazole glycerol 3 phosphate synthase (EC 2.4.2.-, 4.1.3.-, 4.3.2.), encoded by WP_027190193.1.
- D-erythro-1-(Imidazol-4-yl)glycerol 3-phosphate + H+ => H2O + 3-(Imidazol-4-yl)-2-oxopropyl phosphate in the cytosol. Imidazoleglycerol phosphate dehydratase (EC 4.2.1.19), encoded by WP_027190168.1.
- L-Glutamate + 3-(Imidazol-4-yl)-2-oxopropyl phosphate => 2-Oxoglutarate + H+ + L-Histidinol phosphate in the cytosol. Histidinol phosphate transaminase (EC 2.6.1.9), encoded by WP_027190192.1 or WP_027192421.1.
- Reduced thioredoxin + L Methionine S oxide => H2O + L-Methionine + Oxidized thioredoxin in the cytosol. L methionine S oxide reductase  trdrd (EC 1.8.4.13, 1.8.4.14), encoded by WP_027190912.1.
- Hydrogen peroxide + L-Methionine => H2O + L Methionine S oxide in the cytosol. L methionine S oxide reductase  H2O2, encoded by WP_027190912.1.

Genes: WP_027191788.1, WP_027190192.1, WP_027192421.1, WP_027190193.1, WP_027190168.1, WP_027190912.1, WP_051271710.1